Glucosylceramidase (GBA, UniProt Q2KHZ8)

Organism: Bos taurus
EC: 3.2.1.45

Reactions catalysed:
Glucosylceramide + Water => Ceramide (d18:1/18:0) + D-Glucose